EMBL GEMs Mycoplasma testudinis ATCC 43263: Cell Envelope Biosynthesis
Organism: Mycoplasma testudinis ATCC 43263
27 reactions and 3 genes.
The model file names no subsystems; reactions are grouped by the subsystem or pathway that their identifiers have in BiGG, VMH, KEGG or MetaCyc, so a group may be only a fragment of its pathway.

1. Acyl-[acyl-carrier-protein] synthetase (n-C14:0) (AACPS1), EC 6.2.1.20
   Acyl carrier protein + ATP + Tetradecanoate (n-C14:0) -> AMP + Myristoyl-ACP (n-C14:0ACP) + Diphosphate  (cytosol)

2. Acyl-[acyl-carrier-protein] synthetase  (n-C16:0) (AACPS3), EC 6.2.1.20
   Acyl carrier protein + ATP + Hexadecanoate (n-C16:0) -> AMP + Palmitoyl-ACP (n-C16:0ACP) + Diphosphate  (cytosol)

3. Acyl-[acyl-carrier-protein] synthetase  (n-C18:1) (AACPS5)
   Acyl carrier protein + ATP + Octadecenoate (n-C18:1) -> AMP + Cis-octadec-11-enoyl-[acyl-carrier protein] (n-C18:1) + Diphosphate  (cytosol)

4. Acyl-[acyl-carrier-protein] synthetase  (n-C18:0) (AACPS6), EC 6.2.1.20
   Acyl carrier protein + ATP + Octadecanoate (n-C18:0) -> AMP + Octadecanoyl-ACP (n-C18:0ACP) + Diphosphate  (cytosol)

5. Acyl-[acyl-carrier-protein] synthetase  (n-C12:0) (AACPS7), EC 6.2.1.
   Acyl carrier protein + ATP + Dodecanoate (n-C12:0) -> AMP + Dodecanoyl-ACP (n-C12:0ACP) + Diphosphate  (cytosol)

6. Ethanolamine ammonia-lyase (ETHAAL), EC 4.3.1.7
   Ethanolamine -> Acetaldehyde + Ammonium  (cytosol)

7. Fatty-acid-CoA ligase (hexadecenoate transport via vectoral Co-A coupling) (FACOAL161t2pp)
   ATP [cytosol] + CoA [cytosol] + H+ [periplasm] + Hexadecenoate (n-C16:1) [periplasm] -> AMP [cytosol] + H+ [cytosol] + Hexadecenoyl-CoA (n-C16:1CoA) [cytosol] + Diphosphate [cytosol]

8. Fatty-acid-CoA thioesterase (hexadecenoate) (FACOAE161)
   H2O + Hexadecenoyl-CoA (n-C16:1CoA) -> CoA + H+ + Hexadecenoate (n-C16:1)  (cytosol)

9. Acyl-[acyl-carrier-protein] synthetase  (n-C16:1) (AACPS4)
   Acyl carrier protein + ATP + Hexadecenoate (n-C16:1) -> AMP + Cis-hexadec-9-enoyl-[acyl-carrier protein] (n-C16:1) + Diphosphate  (cytosol)

10. Glucosamine-1-phosphate N-acetyltransferase (G1PACT), EC 2.3.1.157
   Acetyl-CoA + D-Glucosamine 1-phosphate -> N-Acetyl-D-glucosamine 1-phosphate + CoA + H+  (cytosol)
   Genes: WP_027119766.1

11. UDP-N-acetylglucosamine diphosphorylase (UAGDP), EC 2.7.7.23
   N-Acetyl-D-glucosamine 1-phosphate + H+ + UTP -> Diphosphate + UDP-N-acetyl-D-glucosamine  (cytosol)
   Genes: WP_027119766.1

12. UDP-N-acetylglucosamine:undecaprenylphosphate N-acetylglucosamine -1-phosphate transferase (ACGAMT)
   UDP-N-acetyl-D-glucosamine + Undecaprenyl phosphate -> UMP + Undecaprenyl diphospho N-acetyl-glucosamine  (cytosol)

13. UDP-N-acetylglucosamine 1-carboxyvinyltransferase (UAGCVT), EC 2.5.1.7
   Phosphoenolpyruvate + UDP-N-acetyl-D-glucosamine -> Phosphate + UDP-N-acetyl-3-O-(1-carboxyvinyl)-D-glucosamine  (cytosol)

14. UDP-N-acetylenolpyruvoylglucosamine reductase (UAPGR), EC 1.3.1.98
   H+ + NADPH + UDP-N-acetyl-3-O-(1-carboxyvinyl)-D-glucosamine -> NADP+ + UDP-N-acetylmuramate  (cytosol)

15. UDP-N-acetylglucosamine-N-acetylmuramyl-(pentapeptide)pyrophosphoryl-undecaprenol N-acetylglucosamine transferase (UAGPT3), EC 2.4.1.227
   UDP-N-acetyl-D-glucosamine + Undecaprenyl-diphospho-N-acetylmuramoyl-L-alanyl-D-glutamyl-meso-2,6-diaminopimeloyl-D-alanyl-D-alanine -> H+ + Undecaprenyl-diphospho-N-acetylmuramoyl-(N-acetylglucosamine)-L-ala-D-glu-meso-2,6-diaminopimeloyl-D-ala-D-ala + UDP  (cytosol)

16. PBP substrate translocator (UAAGMDt)
   Undecaprenyl-diphospho-N-acetylmuramoyl-(N-acetylglucosamine)-L-ala-D-glu-meso-2,6-diaminopimeloyl-D-ala-D-ala [cytosol] <-> Undecaprenyl-diphospho-N-acetylmuramoyl-(N-acetylglucosamine)-L-ala-D-glu-meso-2,6-diaminopimeloyl-D-ala-D-ala [extracellular space]

17. Glucose-1-phosphate thymidylyltransferase (G1PTT), EC 2.7.7.24
   DTTP + D-Glucose 1-phosphate + H+ -> DTDPglucose + Diphosphate  (cytosol)

18. DTDPglucose 4,6-dehydratase (TDPGDH), EC 4.2.1.46
   DTDPglucose -> DTDP-4-dehydro-6-deoxy-D-glucose + H2O  (cytosol)

19. DTDP-4-dehydrorhamnose 3,5-epimerase (TDPDRE), EC 5.1.3.13
   DTDP-4-dehydro-6-deoxy-D-glucose -> DTDP-4-dehydro-6-deoxy-L-mannose  (cytosol)

20. DTDP-4-dehydrorhamnose reductase (TDPDRR), EC 1.1.1.133
   DTDP-4-dehydro-6-deoxy-L-mannose + H+ + NADPH -> DTDP-L-rhamnose + NADP+  (cytosol)

21. UTP-glucose-1-phosphate uridylyltransferase (irreversible) (GALUi), EC 2.7.7.9
   D-Glucose 1-phosphate + H+ + UTP -> Diphosphate + UDPglucose  (cytosol)
   Genes: WP_027119408.1

22. Phosphoglucosamine mutase (PGAMT), EC 5.4.2.10
   D-Glucosamine 1-phosphate <-> D-Glucosamine 6-phosphate  (cytosol)

23. Undecaprenyl-diphosphatase (UDCPDP)
   H2O + Undecaprenyl diphosphate -> H+ + Phosphate + Undecaprenyl phosphate  (cytosol)

24. Phospho-N-acetylmuramoyl-pentapeptide-transferase (meso-2,6-diaminopimelate) (PAPPT3), EC 2.7.8.13
   Undecaprenyl phosphate + UDP-N-acetylmuramoyl-L-alanyl-D-glutamyl-meso-2,6-diaminopimeloyl-D-alanyl-D-alanine -> Undecaprenyl-diphospho-N-acetylmuramoyl-L-alanyl-D-glutamyl-meso-2,6-diaminopimeloyl-D-alanyl-D-alanine + UMP  (cytosol)

25. Undecaprenyl-diphosphatase (periplasm) (UDCPDPpp)
   H2O + Undecaprenyl diphosphate -> H+ + Phosphate + Undecaprenyl phosphate  (periplasm)

26. UDPgalactopyranose mutase (UDPGALM), EC 5.4.99.9
   UDPgalactose -> UDP-D-galacto-1,4-furanose  (cytosol)
   Genes: WP_052663496.1

27. UDP-N-acetylmuramoyl-L-alanyl-D-glutamyl-meso-2,6-diaminopimeloyl-D-alanyl-D-alanine synthetase (UGMDDS), EC 6.3.2.10
   D-Alanyl-D-alanine + ATP + UDP-N-acetylmuramoyl-L-alanyl-D-gamma-glutamyl-meso-2,6-diaminopimelate -> ADP + H+ + Phosphate + UDP-N-acetylmuramoyl-L-alanyl-D-glutamyl-meso-2,6-diaminopimeloyl-D-alanyl-D-alanine  (cytosol)

Genes: WP_027119766.1, WP_027119408.1, WP_052663496.1